KBase model GCF_001412615.1, a genome-scale metabolic model of Pyrodictium delaneyi: subsystems with one or two reactions
The model file names no subsystems; reactions are grouped by the subsystem or pathway that their identifiers have in BiGG, VMH, KEGG or MetaCyc, so a group may be only a fragment of its pathway.

Pentose and glucuronate interconversions
1. UDP-glucose:NAD+ 6-oxidoreductase, EC 1.1.1.22
   H2O + 2 NAD + UDP-glucose <-> 2 NADH + 3 H+ + UDPglucuronate  (cytosol)
   Genes: Pyrde_RS03705

(aminomethyl)phosphonate degradation
1. diphosphate phosphohydrolase, EC 3.6.1.1
   H2O + PPi -> 2 Phosphate + H+  (cytosol)
   Genes: ppa [Pyrde_RS08115]

Cysteine Metabolism
1. O3-acetyl-L-serine:thiosulfate 2-amino-2-carboxyethyltransferase (reducing, L-cysteine-forming), EC 2.5.1.47, 2.5.1.49
   H2S2O3 + O-Acetyl-L-serine + trdrd -> Acetate + H+ + Sulfite + L-Cysteine + trdox  (cytosol)
   Genes: Pyrde_RS03390 and Pyrde_RS03930

Transport, Vacuolar
1. H2Ot5
   H2O [cytosol] -> H2O [extracellular space]

Purine and Pyrimidine Biosynthesis
1. dihydroorotic acid (menaquinone-8), EC 1.3.3.1
   S-Dihydroorotate + Menaquinone 8 -> Orotate + Menaquinol 8  (cytosol)
   Genes: pyrD [Pyrde_RS04085]

catechol degradation to beta-ketoadipate
1. 2,5-Dihydro-5-oxofuran-2-acetate lyase (decyclizing), EC 5.5.1.1
   Muconolactone <-> H+ + cis,cis-Muconate  (cytosol)
   Genes: Pyrde_RS01300

Peptidoglycan Metabolism
1. Undecaprenyl-diphospho-N-acetylmuramoyl-(N-acetylglucosamine)-, EC 6.3.1.2
   ATP + NH3 + Undecaprenyl-diphospho-N-acetylmuramoyl-(N-acetylglucosamine)-L-alanyl-D-glutamyl-L-lysyl-D-alanyl-D-alanine -> ADP + Phosphate + H+ + Undecaprenyl-diphospho-N-acetylmuramoyl-(N-acetylglucosamine)-L-alanyl-D-glutaminyl-L-lysyl-D-alanyl-D-alanine  (cytosol)
   Genes: glnA [Pyrde_RS05745]

Synthesis and degradation of ketone bodies
1. acetyl-CoA:acetoacetyl-CoA C-acetyltransferase (thioester-hydrolysing, carboxymethyl-forming), EC 2.3.3.10, 4.1.3.5
   H2O + Acetyl-CoA + Acetoacetyl-CoA -> CoA + H+ + HMG-CoA  (cytosol)
   Genes: Pyrde_RS01230

Lipoic acid metabolism
1. ATP:lipoate adenylyltransferase, EC 2.7.7.63
   ATP + Lipoate <-> PPi + Lipoyl-AMP  (cytosol)
   Genes: Pyrde_RS06705

Threonine and Lysine Metabolism
1. (1R,2S)-1-hydroxybutane-1,2,4-tricarboxylate:NAD+ oxidoreductase (decarboxylating), EC 1.1.1.155, 1.1.1.87
   NAD + Homoisocitrate <-> NADH + H+ + Oxaloglutarate  (cytosol)
   Genes: Pyrde_RS09760
2. diaminopimelate dehydrogenase
   NADPH + NH3 + 2 H+ + tetrahydrodipicolinate -> NADP + meso-2,6-Diaminopimelate  (cytosol)

superpathway of chorismate metabolism
1. GTP 7,8-8,9-dihydrolase, EC 3.5.4.16
   H2O + GTP -> Formate + H+ + 7,8-Dihydroneopterin 3'-triphosphate  (cytosol)
   Genes: folE [Pyrde_RS08120]
2. 1,4-dihydroxy-2-naphthoate octaprenyltransferase, EC 2.5.1.74
   1-4-Dihydroxy-2-naphthoate + Farnesylfarnesylgeraniol -> CO2 + PPi + 2-Demethylmenaquinol 8  (cytosol)

Galactose metabolism
1. UDPglucose 4-epimerase, EC 5.1.3.2
   UDP-glucose <-> UDP-galactose  (cytosol)
   Genes: Pyrde_RS09825

Citric Acid Cycle
1. fumarate reductase, EC 1.3.99.1
   Fumarate + Menaquinol 8 <-> Succinate + Menaquinone 8  (cytosol)
   Genes: Pyrde_RS09685 or (sdhB [Pyrde_RS09700] and Pyrde_RS09685)
2. fumarate reductase, EC 1.3.99.1
   Fumarate + 2-Demethylmenaquinol 8 <-> Succinate + 2-Demethylmenaquinone 8  (cytosol)
   Genes: Pyrde_RS09685 or (sdhB [Pyrde_RS09700] and Pyrde_RS09685)

Oxidoreduction of electron transfer metabolites
1. NADH dehydrogenase (ubiquinone-8 & 3.5 protons), EC 1.6.5.3
   NADH [cytosol] + 4.5 H+ [cytosol] + Ubiquinone-8 [cytosol] <-> NAD [cytosol] + 3.5 H+ [extracellular space] + Ubiquinol-8 [cytosol]
   Genes: Pyrde_RS07690 or (Pyrde_RS07480 and Pyrde_RS07490 and Pyrde_RS07740 and Pyrde_RS07475 and Pyrde_RS07510 and Pyrde_RS07730 and Pyrde_RS07505 and Pyrde_RS07515 and Pyrde_RS07470 and nuoH [Pyrde_RS07485])

rubber biosynthesis
1. Farnesyl diphosphate:Isopentenyl diphosphate farnesyl cistransferase, EC 2.5.1.-
   Isopentenyldiphosphate + Farnesyldiphosphate -> PPi + H+ + trans,trans,cis-Geranylgeranyl diphosphate  (cytosol)
   Genes: uppS [Pyrde_RS04995]

Glutathione metabolism
1. L-cysteinylglycine dipeptidase, EC 3.4.11.1, 3.4.11.2, 3.4.11.23
   H2O + Cys-Gly <-> Glycine + L-Cysteine  (cytosol)
   Genes: map [Pyrde_RS08200] or Pyrde_RS09355 or Pyrde_RS00565 or Pyrde_RS00835 or Pyrde_RS00835
2. glutathione gamma-glutamylaminopeptidase, EC 2.3.2.2, 3.4.19.13
   L-Glutamate + Cys-Gly -> H2O + GSH  (cytosol)

Phenylalanine metabolism
1. (S)-3-hydroxyacyl-CoA:NAD+ oxidoreductase, EC 1.1.1.157, 1.1.1.35
   NAD + 4 H+ + (3S)-3-Hydroxyadipyl-CoA <-> NADH + 3-Oxoadipyl-CoA  (cytosol)
   Genes: Pyrde_RS02140
2. L-Phenylalanine:2-oxoglutarate aminotransferase, EC 2.6.1.1, 2.6.1.5, 2.6.1.57
   2-Oxoglutarate + L-Phenylalanine <-> L-Glutamate + Phenylpyruvate  (cytosol)
   Genes: hisC [Pyrde_RS08815] or Pyrde_RS00740

adenosylcobalamin biosynthesis II (aerobic)
1. S-adenosyl-L-methionine:uroporphyrinogen-III C-methyltransferase, EC 2.1.1.107
   S-Adenosyl-L-methionine + UroporphyrinogenIII <-> S-Adenosyl-homocysteine + H+ + Precorrin 1  (cytosol)
   Genes: cobA [Pyrde_RS07925]
2. S-adenosyl-L-methionine:precorrin-1 C-methyltransferase, EC 2.1.1.107
   S-Adenosyl-L-methionine + Precorrin 1 <-> S-Adenosyl-homocysteine + Precorrin 2  (cytosol)
   Genes: cobA [Pyrde_RS07925]

Butanoate metabolism
1. Acetoacetate:CoA ligase (AMP-forming), EC 6.2.1.16
   ATP + CoA + Acetoacetate -> PPi + AMP + H+ + Acetoacetyl-CoA  (cytosol)
   Genes: Pyrde_RS01085 and Pyrde_RS01075 and Pyrde_RS02165

aerobic respiration I (cytochrome c)
1. dihydronicotinamide adenine dinucleotide-coenzyme Q reductase, EC 1.6.5.2, 1.6.5.3, 1.6.5.9
   NADH + H+ + Ubiquinone-8 -> NAD + Ubiquinol-8  (cytosol)
   Genes: Pyrde_RS09405
2. fumarate reductase complex (i.e. FRD, involved in anaerobic respiration, repressed in aerobic respiration), EC 1.3.5.1, 1.3.99.1
   Succinate + Ubiquinone-8 <-> Fumarate + Ubiquinol-8  (cytosol)
   Genes: Pyrde_RS09685 or (sdhB [Pyrde_RS09700] and Pyrde_RS09685)

enterobacterial common antigen biosynthesis
1. UDP-N-acetyl-D-glucosamine:undecaprenyl-phosphate N-acetyl-D-glucosamine phosphotransferase, EC 2.7.8.33
   UDP-N-acetylglucosamine + Undecaprenylphosphate <-> UMP + Undecaprenyl diphospho N-acetyl-glucosamine  (cytosol)
   Genes: Pyrde_RS09780

Carbon fixation in photosynthetic organisms
1. D-Fructose 6-phosphate:D-glyceraldehyde-3-phosphate glycolaldehyde transferase, EC 2.2.1.1
   D-fructose-6-phosphate + Glyceraldehyde3-phosphate <-> D-Xylulose5-phosphate + D-Erythrose4-phosphate  (cytosol)
   Genes: Pyrde_RS04820 or Pyrde_RS04815
2. D-fructose-6-phosphate D-erythrose-4-phosphate-lyase (adding phosphate; acetyl-phosphate-forming), EC 4.1.2.22
   Phosphate + D-fructose-6-phosphate -> H2O + Acetylphosphate + D-Erythrose4-phosphate  (cytosol)

long-chain fatty acid activation
1. acyl-coenzyme A ligase, EC 6.2.1.3
   ATP + CoA + ocdca <-> PPi + AMP + H+ + strcoa  (cytosol)
   Genes: Pyrde_RS01085 and Pyrde_RS01075 and Pyrde_RS02165
2. acyl-coenzyme A ligase, EC 6.2.1.3
   ATP + CoA + Myristic acid -> PPi + AMP + H+ + Myristoyl-CoA  (cytosol)
   Genes: Pyrde_RS01085 and Pyrde_RS01075 and Pyrde_RS02165

Methionine and cysteine metabolism
1. O-Succinyl-L-homoserine succinate-lyase (adding cysteine), EC 2.5.1.48
   Succinate + H+ + Cystathionine <-> L-Cysteine + O-Succinyl-L-homoserine  (cytosol)
   Genes: Pyrde_RS00115

Valine, leucine, and isoleucine metabolism
1. 3-Hydroxy-2-methylpropanoate:NAD+ oxidoreductase, EC 1.1.1.31
   NAD + 3-Hydroxyisobutyrate <-> NADH + H+ + 3-Oxo-2-methylpropanoate  (cytosol)
   Genes: Pyrde_RS02140
2. 3-isopropylmalate dehydrogenase
   NAD + 2-Isopropylmalate -> NADH + CO2 + 4MOP  (cytosol)

Central Metabolism
1. 2-oxoglutarate synthase (rev), EC 1.2.7.3
   CO2 + H+ + Succinyl-CoA + Reducedferredoxin <-> CoA + 2-Oxoglutarate + Oxidizedferredoxin  (cytosol)
   Genes: Pyrde_RS08665 or Pyrde_RS08670

Carbon fixation pathways in prokaryotes
1. Succinate:(acceptor) oxidoreductase, EC 1.3.99.1
   Fumarate + FADH2 -> FAD + Succinate + H+  (cytosol)
   Genes: sdhB [Pyrde_RS09700] and Pyrde_RS09685

Glycerolipid metabolism
1. Glycerol:NAD+ oxidoreductase, EC 1.1.1.-, 1.1.1.1, 1.1.1.21
   NAD + Glycerol <-> NADH + H+ + D-Glyceraldehyde  (cytosol)
   Genes: Pyrde_RS09500

Channel-type facilitator
1. potassium transport out via proton antiport, EC 2.A.37.-.-
   H+ [extracellular space] + K+ [cytosol] <-> H+ [cytosol] + K+ [extracellular space]
   Genes: (Pyrde_RS01725 and Pyrde_RS00955) or Pyrde_RS08330

superpathway of histidine, purine, and pyrimidine biosynthesis
1. (S)-dihydroorotate:quinone oxidoreductase, EC 1.3.3.1, 1.3.5.2
   S-Dihydroorotate + Ubiquinone-8 -> Orotate + Ubiquinol-8  (cytosol)
   Genes: pyrD [Pyrde_RS04085]

Fructose and mannose metabolism
1. D-Mannose 6-phosphate 1,6-phosphomutase, EC 5.4.2.8
   D-mannose-6-phosphate <-> D-Mannose1-phosphate  (cytosol)
   Genes: glmM [Pyrde_RS04950]

superpathway of purine nucleotides de novo biosynthesis II
1. glycinamide ribonucleotide transformylase, EC 2.1.2.-
   ATP + Formate + GAR -> ADP + Phosphate + H+ + N-Formyl-GAR  (cytosol)
   Genes: purT [Pyrde_RS07250]

Fatty acid activation
1. fatty-acid--CoA ligase (octadecenoate)
   ATP + CoA + octadecenoate <-> PPi + AMP + Octadecenoyl-CoA  (cytosol)
   Genes: Pyrde_RS01085 and Pyrde_RS01075 and Pyrde_RS02165

Transport, extracellular
1. calcium transport in/out via proton antiporter, EC 2.A.19.-.-
   Ca2+ [extracellular space] + H+ [cytosol] -> Ca2+ [cytosol] + H+ [extracellular space]

beta-Alanine metabolism
1. L-aspartate 1-carboxy-lyase (beta-alanine-forming), EC 4.1.1.11, 4.1.1.15
   L-Aspartate + H+ -> CO2 + beta-Alanine  (cytosol)
2. (R)-Pantoate:beta-alanine ligase (AMP-forming), EC 6.3.2.1
   ATP + beta-Alanine + Pantoate -> PPi + AMP + 2 H+ + PAN  (cytosol)

L-lysine biosynthesis I
1. L-Aspartate-4-semialdehyde hydro-lyase (adding pyruvate and cyclizing), EC 4.2.1.52
   Pyruvate + L-Aspartate4-semialdehyde -> 2 H2O + H+ + Dihydrodipicolinate  (cytosol)

superpathway of (Kdo)2-lipid A biosynthesis
1. D-arabinose-5-phosphate aldose-ketose-isomerase, EC 5.3.1.13
   D-Ribulose5-phosphate -> D-Arabinose5-phosphate  (cytosol)

Fatty Acid Metabolism
1. stearoyl-CoA desaturase (n-C18:0CoA -> n-C18:1CoA)
   2 H2O + NADP + Octadecenoyl-CoA -> NADPH + O2 + 2 H+ + strcoa  (cytosol)
2. Fatty acid oxidation (n-C16:1)
   7 NADH + PPi + AMP + 8 Acetyl-CoA + 2 H+ + 6 FADH2 -> 7 H2O + ATP + 7 NAD + 8 CoA + 6 FAD + hexadecenoate  (cytosol)

Caffeine metabolism
1. rxn07758, EC 1.13.12.-
   H2O + NADP + Formaldehyde + XAN -> NADPH + O2 + H+ + 3-Methylxanthine  (cytosol)
2. rxn07764, EC 1.13.12.-
   H2O + NADP + Formaldehyde + 3-Methylxanthine -> NADPH + O2 + H+ + Theophylline  (cytosol)

trehalose biosynthesis I
1. UDPglucose:D-glucose-6-phosphate 1-alpha-D-glucosyltransferase, EC 2.4.1.15
   UDP + Trehalose 6-phosphate -> UDP-glucose + D-glucose-6-phosphate  (cytosol)

Nucleotide Salvage Pathway
1. GTP diphosphohydrolase
   2 Phosphate + 3 H+ + GMP -> 2 H2O + GTP  (cytosol)
2. Nucleoside triphosphate pyrophosphorylase (dttp), EC 3.6.1.-
   PPi + 2 H+ + dTMP -> H2O + TTP  (cytosol)

Chloroalkane and chloroalkene degradation
1. Formaldehyde:NAD+ oxidoreductase, EC 1.2.1.46
   H2O + NAD + Formaldehyde -> NADH + Formate + 2 H+  (cytosol)

Cell Envelope Biosynthesis
1. fatty-acyl-ACP hydrolase, EC 3.1.2.14
   ACP + tetradecenoate -> H2O + Tetradecenoyl-ACP  (cytosol)
2. fatty-acyl-ACP hydrolase, EC 3.1.2.14
   ACP + hexadecenoate -> H2O + Hexadecenoyl-ACP  (cytosol)

L-leucine degradation I
1. 4-methyl-2-oxopentanoate:NAD+ oxidoreductase (CoA-mehtylpropanoylating), EC 1.2.1.25
   NAD + CoA + 4MOP -> NADH + CO2 + Isovaleryl-CoA  (cytosol)

L-isoleucine degradation I
1. (S)-3-methyl-2-oxopentanoate:NAD+ 2-oxidoreductase (CoA-methylbutanoylating), EC 1.2.1.-, 1.2.1.25
   NAD + CoA + 3MOP -> NADH + CO2 + 2-Methylbutyryl-CoA  (cytosol)

Teichoic acid biosynthesis
1. trans-hexaprenyltranstransferase, EC 2.5.1.-, 2.5.1.30
   Isopentenyldiphosphate + all-trans-Hexaprenyl diphosphate -> PPi + H+ + all-trans-Heptaprenyl diphosphate  (cytosol)

Toluene degradation
1. 4-Hydroxybenzaldehyde:NADP+ oxidoreductase, EC 1.2.1.7
   H2O + NADP + p-Hydroxybenzaldehyde -> NADPH + 2 H+ + 4-Hydroxybenzoate  (cytosol)

Lipid A-core biosynthesis (E. coli K-12)
1. heptosyltransferase I (LPS core synthesis), EC 2.4.-.-
   3 H+ + kdo2-lipid a + ADP-L-glycero-D-manno-heptose -> ADP + heptosyl-kdo2-lipidA  (cytosol)
2. heptosyltransferase II (LPS core synthesis), EC 2.-.-.-
   ADP-L-glycero-D-manno-heptose + heptosyl-kdo2-lipidA -> ADP + heptosyl-heptosyl-kdo2-lipidA  (cytosol)

Alternate Carbon Metabolism
1. UDP-N-acetyl-D-glucosamine pyrophosphohydrolase (periplasm), EC 3.6.1.45
   2 H+ + UMP + N-Acetyl-D-glucosamine1-phosphate -> H2O + UDP-N-acetylglucosamine  (cytosol)

Nitrogen metabolism
1. reduced ferredoxin:dinitrogen oxidoreductase (ATP-hydrolysing), EC 1.18.6.1
   16 ADP + 16 Phosphate + 2 NH3 + 6 H+ + 8 Oxidizedferredoxin + H2 -> 16 H2O + 16 ATP + N2 + 8 Reducedferredoxin  (cytosol)

Fatty acid synthesis
1. Fatty acid biosynthesis (n-C18:0)
   8 H2O + 16 NADP + 7 CO2 + 7 ACP + Octadecanoyl-ACP -> 16 NADPH + 15 H+ + Acetoacetyl-ACP + 7 Malonyl-acyl-carrierprotein-  (cytosol)

1,3-propanediol biosynthesis (engineered)
1. D-glucose transport in via proton symport
   D-Glucose [extracellular space] + H+ [extracellular space] -> D-Glucose [cytosol] + H+ [cytosol]

D-Alanine metabolism
1. D-AlanineD-Alanine ligase (ADP-forming), EC 6.3.2.4
   ATP + 2 D-Alanine -> ADP + Phosphate + H+ + Ala-Ala  (cytosol)

Starch and sucrose metabolism
1. alpha,alpha-Trehalose-6-phosphate phosphoglucohydrolase, EC 3.2.1.122, 3.2.1.93
   D-Glucose + D-glucose-6-phosphate -> H2O + Trehalose 6-phosphate  (cytosol)

Pyridoxine Metabolism
1. pyridoxal oxidase
   2 H2O + 0.5 O2 + NH3 + Pyridoxal -> 2 H2O2 + PM  (cytosol)